Coenzyme metabolism > iron-sulfur cluster assembly machinery
Manihot esculenta, MapMan bin assignment (MapMan store resource 540)

Identifier: 7.11
Parent bin: Coenzyme metabolism
Child terms with annotated genes: Coenzyme metabolism > iron-sulfur cluster assembly machinery > plastidial SUF system (19); Coenzyme metabolism > iron-sulfur cluster assembly machinery > mitochondrial ISC system (22); Coenzyme metabolism > iron-sulfur cluster assembly machinery > cytosolic CIA system (12)

Coenzyme metabolism > iron-sulfur cluster assembly machinery > plastidial SUF system (19):
- LOC110599926 (quinolinate synthase, chloroplastic)
- LOC110603000 (fe-S cluster assembly factor HCF101, chloroplastic)
- LOC110603654 (UPF0051 protein ABCI8, chloroplastic)
- LOC110604257 (nifU-like protein 2, chloroplastic)
- LOC110609548 (cysteine desulfurase 1, chloroplastic)
- LOC110610458 (protein BOLA1, chloroplastic)
- LOC110614018 (uncharacterized monothiol glutaredoxin ycf64-like)
- LOC110615298 (sufE-like protein 1, chloroplastic/mitochondrial)
- LOC110616267 (nifU-like protein 1, chloroplastic)
- LOC110617622 (quinolinate synthase, chloroplastic)
- LOC110619410 (ABC transporter I family member 6, chloroplastic)
- LOC110619832 (putative transferase At1g60990, chloroplastic)
- LOC110621755 (bifunctional monothiol glutaredoxin-S16, chloroplastic)
- LOC110628347 (sufE-like protein 2, chloroplastic)
- LOC110630380 (sufE-like protein 2, chloroplastic)
- LOC110630924 (CDGSH iron-sulfur domain-containing protein NEET)
- manes.13g071100
- manes.14g156700
- manes.s086500

Coenzyme metabolism > iron-sulfur cluster assembly machinery > mitochondrial ISC system (22):
LOC110599812, LOC110604119, LOC110610024, LOC110611238, LOC110612955, LOC110618021, LOC110619268, LOC110619993, LOC110621003, LOC110621760, LOC110622182, LOC110624471, LOC110624838, LOC110626394, LOC110628294, LOC110628558, manes.02g208900, manes.06g087400, manes.09g055900, manes.14g065100, manes.18g114000, manes.s011200

Coenzyme metabolism > iron-sulfur cluster assembly machinery > cytosolic CIA system (12):
- manes.03g078200
- manes.09g079100
- LOC110601252 (protein AE7-like 1)
- LOC110622125 (protein CIA1)
- LOC110626547 (MMS19 nucleotide excision repair protein homolog)
- LOC110621757 (protein CIA1)
- LOC110631143 (NADPH-dependent diflavin oxidoreductase 1)
- LOC110603348 (monothiol glutaredoxin-S17)
- LOC110609938 (protein AE7-like 1)
- LOC110602126 (cytosolic Fe-S cluster assembly factor NBP35)
- LOC110628545 (anamorsin homolog)
- LOC110627336 (protein BOLA2)
